# Riboflavin metabolism - Xanthomonas hawaiiensis
KEGG pathway xha00740
Organism: Xanthomonas hawaiiensis (Prokaryotes > Bacteria > other Gammaproteobacteria > Xanthomonas)
The steps and any description are KEGG's general ones. This genome's genes are matched to them by orthology.
Only part of this genome's gene assignments is listed here.
Class: Metabolism > Metabolism of cofactors and vitamins

## Riboflavin biosynthesis, plants and bacteria, GTP => riboflavin/FMN/FAD (module M00125, complete in this genome)
1) GTP => 2,5-Diamino-6-(5-phospho-D-ribosylamino)pyrimidin-4(3H)-one. GTP + 4 H2O <=> Formate + 2,5-Diamino-6-(5-phospho-D-ribosylamino)pyrimidin-4(3H)-one + 2 Orthophosphate (R00425, EC 3.5.4.25). Catalysed by GTP cyclohydrolase II: ribA (PG878_03475); 3,4-dihydroxy 2-butanone 4-phosphate synthase / GTP cyclohydrolase II: ribB (PG878_17475).
2) 2,5-Diamino-6-(5-phospho-D-ribosylamino)pyrimidin-4(3H)-one => 5-Amino-6-(5'-phosphoribosylamino)uracil. 2,5-Diamino-6-(5-phospho-D-ribosylamino)pyrimidin-4(3H)-one + H2O <=> 5-Amino-6-(5'-phosphoribosylamino)uracil + Ammonia (R03459, EC 3.5.4.26). Catalysed by diaminohydroxyphosphoribosylaminopyrimidine deaminase / 5-amino-6-(5-phosphoribosylamino)uracil reductase: ribD (PG878_17490).
3) 5-Amino-6-(5'-phosphoribosylamino)uracil => 5-Amino-6-(5'-phospho-D-ribitylamino)uracil. 5-Amino-6-(5'-phospho-D-ribitylamino)uracil + NADP+ <=> 5-Amino-6-(5'-phosphoribosylamino)uracil + NADPH + H+ (R03458, EC 1.1.1.193). Catalysed by diaminohydroxyphosphoribosylaminopyrimidine deaminase / 5-amino-6-(5-phosphoribosylamino)uracil reductase: ribD.
4) 5-Amino-6-(5'-phospho-D-ribitylamino)uracil => 5-Amino-6-(1-D-ribitylamino)uracil. Reaction R07280.
5) New starting compound: D-Ribulose 5-phosphate => L-3,4-Dihydroxybutan-2-one 4-phosphate. D-Ribulose 5-phosphate <=> L-3,4-Dihydroxybutan-2-one 4-phosphate + Formate (R07281, EC 4.1.99.12). Catalysed by 3,4-dihydroxy 2-butanone 4-phosphate synthase / GTP cyclohydrolase II: ribB.
6) 5-Amino-6-(1-D-ribitylamino)uracil + L-3,4-Dihydroxybutan-2-one 4-phosphate => 6,7-Dimethyl-8-(D-ribityl)lumazine. 5-Amino-6-(1-D-ribitylamino)uracil + L-3,4-Dihydroxybutan-2-one 4-phosphate <=> 6,7-Dimethyl-8-(D-ribityl)lumazine + 2 H2O + Orthophosphate (R04457, EC 2.5.1.78). Catalysed by 6,7-dimethyl-8-ribityllumazine synthase: ribH (PG878_17470).
7) 6,7-Dimethyl-8-(D-ribityl)lumazine => Riboflavin. Reaction R00066.
8) Riboflavin => FMN. Reaction R00549.
9) FMN => FAD. Reaction R00161.

## Further reactions
- FMN => Riboflavin. FMN + H2O <=> Riboflavin + Orthophosphate (R00548, EC 3.1.3.2). Catalysed by 4-phytase / acid phosphatase: PG878_03080; acid phosphatase (class A): PG878_00480.

## Modules complete in this genome
- Riboflavin biosynthesis, plants and bacteria, GTP => riboflavin/FMN/FAD (M00125)
